Target: Thoc6
Organism: Rattus norvegicus (translated from human by orthology)
Evidence: text mining, prediction, high-throughput screens or automatic expansion of pathway diagrams; not curated as such by hand
Identifier: A0A8I5ZT92

Text-mined or predicted regulation:
- Transcription factors without a cited paper, each regulates transcription of Thoc6: A6JMJ5, Maz, Srebf1 [ReMap, DoRothEA confidence D]; E2f4 [ARACNe-GTEx, PAZAR, DoRothEA confidence D]; Ets1 [PAZAR, ReMap, DoRothEA confidence B]; Fos, Fosl2, Jund [ENCODE-proximal]; Mitf [PAZAR, DoRothEA confidence D]